Organism: Homo sapiens
Evidence: text mining, prediction, high-throughput screens or automatic expansion of pathway diagrams; not curated as such by hand

Text-mined or predicted regulation:
Transcription factors without a cited paper, each regulates transcription of [this gene product]: CTCF [ENCODE-proximal, PAZAR, DoRothEA confidence D]; E2F1, FOXA1, FOXP1, GATA2, GATA3, HNF4A, MITF, PRDM14, STAT1, TFAP2C [PAZAR, DoRothEA confidence D]; E2F4, ETS1 [ARACNe-GTEx, PAZAR, DoRothEA confidence D]; GTF2B, RAD21 [ENCODE-proximal]; SP4, TEAD2, ZNF207 [ReMap, DoRothEA confidence D]
Phosphorylation at Ser155 by CSNK2A1 [PhosphoNetworks]
Phosphorylation at Thr224 by WEE1 [PhosphoNetworks]
Phosphorylation at Ser227 by WEE1 [PhosphoNetworks]
Phosphorylation at Ser293 by DYRK3 [PhosphoNetworks]

Target: RBM17
Identifier: Q96I25
Protein name: Splicing factor 45